Nucleotide Salvage Pathway in Desulfacinum infernum DSM 9756
Subsystem of EMBL GEMs Desulfacinum infernum DSM 9756, a genome-scale metabolic model of Desulfacinum infernum DSM 9756. It holds 75 reactions and 44 genes.
The model file names no subsystems; reactions are grouped by the subsystem or pathway that their identifiers have in BiGG, VMH, KEGG or MetaCyc, so a group may be only a fragment of its pathway.

reaction | equation | compartment | EC | gene rule | PMID
ADK1: Adenylate kinase | AMP + ATP <=> 2 ADP | cytosol | 2.7.4.3 | WP_073037082.1 | -
ADK3: Adentylate kinase (GTP) | AMP + GTP <=> ADP + GDP | cytosol | 2.7.4.4 | WP_073037082.1 | -
AMPN: AMP nucleosidase | AMP + H2O => Adenine + Alpha-D-Ribose 5-phosphate | cytosol | 3.2.2.4 | WP_073038779.1 | -
ADD: Adenine deaminase | Adenine + H+ + H2O => Hypoxanthine + Ammonium | cytosol | 3.5.4.2 | WP_073041218.1 | -
HXPRT: Hypoxanthine phosphoribosyltransferase (Hypoxanthine) | Hypoxanthine + 5-Phospho-alpha-D-ribose 1-diphosphate => IMP + Diphosphate | cytosol | 2.4.2.8 | WP_073039501.1 | -
NTD11: 5'-nucleotidase (IMP) | H2O + IMP => Inosine + Phosphate | cytosol | 3.1.3.5 | WP_073036588.1 | -
PUNP5: Purine-nucleoside phosphorylase (Inosine) | Inosine + Phosphate <=> Hypoxanthine + Alpha-D-Ribose 1-phosphate | cytosol | 2.4.2.15 | WP_073036625.1 | -
PUNP6: Purine-nucleoside phosphorylase (Deoxyinosine) | Deoxyinosine + Phosphate <=> 2-Deoxy-D-ribose 1-phosphate + Hypoxanthine | cytosol | 2.4.2.4 | WP_073036625.1 | -
DURIPP: Deoxyuridine phosphorylase | Deoxyuridine + Phosphate <=> 2-Deoxy-D-ribose 1-phosphate + Uracil | cytosol | 2.4.2.4 | WP_073036625.1 | -
PUNP2: Purine-nucleoside phosphorylase (Deoxyadenosine) | Deoxyadenosine + Phosphate <=> 2-Deoxy-D-ribose 1-phosphate + Adenine | cytosol | 2.4.2.1 | WP_073036625.1 | -
PUNP4: Purine-nucleoside phosphorylase (Deoxyguanosine) | Deoxyguanosine + Phosphate <=> 2-Deoxy-D-ribose 1-phosphate + Guanine | cytosol | 2.4.2.4 | WP_073036625.1 | -
GUAPRT: Guanine phosphoribosyltransferase | Guanine + 5-Phospho-alpha-D-ribose 1-diphosphate => GMP + Diphosphate | cytosol | 2.4.2.8 | WP_073039501.1 | -
GK1: Guanylate kinase (GMP:ATP) | ATP + GMP <=> ADP + GDP | cytosol | 2.7.4.8 | WP_073039012.1 | -
NTD9: 5'-nucleotidase (GMP) | GMP + H2O => Guanosine + Phosphate | cytosol | 3.1.3.5 | WP_073036588.1 | -
PUNP3: Purine-nucleoside phosphorylase (Guanosine) | Guanosine + Phosphate <=> Guanine + Alpha-D-Ribose 1-phosphate | cytosol | 2.4.2.15 | WP_073036625.1 | -
PUNP1: Purine-nucleoside phosphorylase (Adenosine) | Adenosine + Phosphate <=> Adenine + Alpha-D-Ribose 1-phosphate | cytosol | 2.4.2.1 | WP_073036625.1 | -
PUNP7: Purine-nucleoside phosphorylase (Xanthosine) | Phosphate + Xanthosine <=> Alpha-D-Ribose 1-phosphate + Xanthine | cytosol | 2.4.2.1 | WP_073036625.1 | -
PYNP2r: Pyrimidine-nucleoside phosphorylase (uracil) | Phosphate + Uridine <=> Alpha-D-Ribose 1-phosphate + Uracil | cytosol | 2.4.2.3 | WP_073041845.1 | -
DURADx: Dihydrouracil dehydrogenase (NAD) | 5,6-dihydrouracil + Nicotinamide adenine dinucleotide <=> H+ + Nicotinamide adenine dinucleotide - reduced + Uracil | cytosol | 1.3.1.1 | WP_073037647.1 and WP_073040682.1 | -
UPPRT: Uracil phosphoribosyltransferase | 5-Phospho-alpha-D-ribose 1-diphosphate + Uracil => Diphosphate + UMP | cytosol | 2.4.2.9 | WP_073037323.1 or WP_073040704.1 | -
NTD2: 5'-nucleotidase (UMP) | H2O + UMP => Phosphate + Uridine | cytosol | 3.1.3.5 | WP_073036201.1 or WP_073036588.1 | -
UMPK: UMP kinase | ATP + UMP <=> ADP + UDP | cytosol | 2.7.4.4 | WP_073037278.1 or WP_073039156.1 | -
ATPHs: ATP amine hydrolysis (spontaneous) | ATP + H+ + H2O => ITP + Ammonium | cytosol | 3.5.4.18 | none (spontaneous) | -
ADK4: Adentylate kinase (ITP) | AMP + ITP <=> ADP + IDP | cytosol | - | WP_073037082.1 | -
NTPP9: Nucleoside triphosphate pyrophosphorylase (itp) | H2O + ITP => H+ + IMP + Diphosphate | cytosol | 3.6.1.8 | WP_073039203.1 | -
CSND: Cytosine deaminase | Cytosine + H+ + H2O => Ammonium + Uracil | cytosol | 3.5.4.1 | WP_084076276.1 | -
CYTK1: Cytidylate kinase (CMP) | ATP + CMP <=> ADP + CDP | cytosol | 2.7.4.25 | WP_073037278.1 or WP_073039156.1 | -
NDPK3: Nucleoside-diphosphate kinase (ATP:CDP) | ATP + CDP <=> ADP + CTP | cytosol | 2.7.4.6 | WP_073035858.1 | -
NTPP4: Nucleoside triphosphate pyrophosphorylase (ctp) | CTP + H2O => CMP + H+ + Diphosphate | cytosol | 3.6.1.8 | WP_073036274.1 or WP_084075793.1 | -
PYK4: Pyruvate kinase(4) | CDP + H+ + Phosphoenolpyruvate => CTP + Pyruvate | cytosol | 2.7.1.40 | WP_073038872.1 | -
RNDR3: Ribonucleoside-diphosphate reductase (CDP) | CDP + Reduced thioredoxin => DCDP + H2O + Oxidized thioredoxin | cytosol | 1.17.4.1 | WP_073037473.1 or WP_084076389.1 | -
CYTK2: Cytidylate kinase (dCMP) | ATP + DCMP <=> ADP + DCDP | cytosol | 2.7.4.25 | WP_073037278.1 or WP_073039156.1 | -
NDPK7: Nucleoside-diphosphate kinase (ATP:dCDP) | ATP + DCDP <=> ADP + DCTP | cytosol | 2.7.4.6 | WP_073035858.1 | -
NTPP3: Nucleoside triphosphate pyrophosphorylase (dctp) | DCTP + H2O => DCMP + H+ + Diphosphate | cytosol | 3.6.1.65 | WP_073036274.1 or WP_084075793.1 | -
NTD3: 5'-nucleotidase (dCMP) | DCMP + H2O => Deoxycytidine + Phosphate | cytosol | 3.1.3.89 | WP_073036588.1 | -
DGUNC: Diguanylate cyclase | 2 GTP => 2 Diphosphate + Cyclic diguanosine monophosphate | cytosol | - | WP_073036440.1 or WP_073036700.1 or WP_073036980.1 or WP_073038043.1 or WP_073038380.1 or WP_073039058.1 or WP_073039216.1 or WP_073040045.1 or WP_084076088.1 or WP_084076443.1 or WP_084076527.1 | -
GTPHs: GTP amine hydrolysis (spontaneous) | GTP + H+ + H2O => Ammonium + XTP | cytosol | - | none (spontaneous) | -
NTPP11: Nucleoside triphosphate pyrophosphorylase (xtp) | H2O + XTP => H+ + Diphosphate + Xanthosine 5'-phosphate | cytosol | 3.6.1.66 | WP_073039203.1 | -
NTD10: 5'-nucleotidase (XMP) | H2O + Xanthosine 5'-phosphate => Phosphate + Xanthosine | cytosol | 3.1.3.5 | WP_073036588.1 | -
LDGUNPD: Linear diguanylate phosphodiesterase | H2O + 5-Phosphoguanylyl(3->5)guanosine => 2 GMP + H+ | cytosol | - | - | -
NDPK1: Nucleoside-diphosphate kinase (ATP:GDP) | ATP + GDP <=> ADP + GTP | cytosol | 2.7.4.6 | WP_073035858.1 | -
NDPK2: Nucleoside-diphosphate kinase (ATP:UDP) | ATP + UDP <=> ADP + UTP | cytosol | 2.7.4.6 | WP_073035858.1 | -
NTPP8: Nucleoside triphosphate pyrophosphorylase (utp) | H2O + UTP => H+ + Diphosphate + UMP | cytosol | 3.6.1.8 | WP_084075793.1 | -
NNATr: Nicotinate-nucleotide adenylyltransferase | ATP + H+ + Nicotinate D-ribonucleotide <=> Deamino-NAD+ + Diphosphate | cytosol | 2.7.7.18 | WP_073037956.1 or WP_073038394.1 | -
NTD4: 5'-nucleotidase (CMP) | CMP + H2O => Cytidine + Phosphate | cytosol | 3.1.3.91 | WP_073036588.1 | -
NTD7: 5'-nucleotidase (AMP) | AMP + H2O => Adenosine + Phosphate | cytosol | 3.1.3.5 | WP_073036588.1 | -
ADA: Adenosine deaminase | Adenosine + H+ + H2O => Inosine + Ammonium | cytosol | 3.5.4.4 | WP_073038640.1 | -
ADNK1: Adenosine kinase | Adenosine + ATP => ADP + AMP + H+ | cytosol | 2.7.1.74 | WP_073037082.1 or WP_073040101.1 | -
NTPP2: Nucleoside triphosphate pyrophosphorylase (gtp) | GTP + H2O => GMP + H+ + Diphosphate | cytosol | 3.6.1.8 | WP_073036344.1 or WP_084075793.1 | -
NTPP6: Nucleoside triphosphate pyrophosphorylase (atp) | ATP + H2O => AMP + H+ + Diphosphate | cytosol | 3.6.1.8 | WP_084075793.1 | -
PYK2: Pyruvate kinase(2) | H+ + Phosphoenolpyruvate + UDP => Pyruvate + UTP | cytosol | 2.7.1.40 | WP_073038872.1 | -
PYK3: Pyruvate kinase(3) | GDP + H+ + Phosphoenolpyruvate => GTP + Pyruvate | cytosol | 2.7.1.40 | WP_073038872.1 | -
RNDR1: Ribonucleoside-diphosphate reductase (ADP) | ADP + Reduced thioredoxin => DADP + H2O + Oxidized thioredoxin | cytosol | 1.17.4.1 | WP_073037473.1 or WP_084076389.1 | -
DADK: Deoxyadenylate kinase | ATP + DAMP <=> ADP + DADP | cytosol | 2.7.4.3 | WP_073037082.1 or WP_073039041.1 | -
NDPK8: Nucleoside-diphosphate kinase (ATP:dADP) | ATP + DADP <=> ADP + DATP | cytosol | 2.7.4.6 | WP_073035858.1 | -
NTPP5: Nucleoside triphosphate pyrophosphorylase (datp) | DATP + H2O => DAMP + H+ + Diphosphate | cytosol | 3.6.1.19 | WP_084075793.1 | -
NTD6: 5'-nucleotidase (dAMP) | DAMP + H2O => Deoxyadenosine + Phosphate | cytosol | 3.1.3.89 | WP_073036588.1 | -
DADA: Deoxyadenosine deaminase | Deoxyadenosine + H+ + H2O => Deoxyinosine + Ammonium | cytosol | 3.5.4.4 | WP_073038640.1 | -
RNDR2: Ribonucleoside-diphosphate reductase (GDP) | GDP + Reduced thioredoxin => DGDP + H2O + Oxidized thioredoxin | cytosol | 1.17.4.1 | WP_073037473.1 or WP_084076389.1 | -
DGK1: Deoxyguanylate kinase (dGMP:ATP) | ATP + DGMP <=> ADP + DGDP | cytosol | 2.7.4.8 | WP_073039012.1 | -
NDPK5: Nucleoside-diphosphate kinase (ATP:dGDP) | ATP + DGDP <=> ADP + DGTP | cytosol | 2.7.4.6 | WP_073035858.1 | -
NTPP1: Nucleoside triphosphate pyrophosphorylase (dgtp) | DGTP + H2O => DGMP + H+ + Diphosphate | cytosol | 3.6.1.19 | WP_073036344.1 or WP_084075793.1 | -
NTD8: 5'-nucleotidase (dGMP) | DGMP + H2O => Deoxyguanosine + Phosphate | cytosol | 3.1.3.89 | WP_073036588.1 | -
NTPTP1: Nucleoside triphosphate tripolyhydrolase | DGTP + H2O => Deoxyguanosine + Inorganic triphosphate | cytosol | 3.1.5.1 | WP_073036637.1 | -
RNDR4: Ribonucleoside-diphosphate reductase (UDP) | Reduced thioredoxin + UDP => DUDP + H2O + Oxidized thioredoxin | cytosol | 1.17.4.1 | WP_073037473.1 or WP_084076389.1 | -
NDPK6: Nucleoside-diphosphate kinase (ATP:dUDP) | ATP + DUDP <=> ADP + DUTP | cytosol | 2.7.4.6 | WP_073035858.1 | -
DUTPDP: DUTP diphosphatase | DUTP + H2O => DUMP + H+ + Diphosphate | cytosol | 3.6.1.23 | - | -
NTD1: 5'-nucleotidase (dUMP) | DUMP + H2O => Deoxyuridine + Phosphate | cytosol | 3.1.3.89 | WP_073036201.1 or WP_073036588.1 | -
TMDS: Thymidylate synthase | DUMP + 5,10-Methylenetetrahydrofolate => 7,8-Dihydrofolate + DTMP | cytosol | 2.1.1.45 | WP_073036318.1 or WP_073037804.1 | -
DTMPK: DTMP kinase | ATP + DTMP <=> ADP + DTDP | cytosol | 2.7.4.9 | WP_073041368.1 | -
NDPK4: Nucleoside-diphosphate kinase (ATP:dTDP) | ATP + DTDP <=> ADP + DTTP | cytosol | 2.7.4.6 | WP_073035858.1 | -
NTPP7: Nucleoside triphosphate pyrophosphorylase (dttp) | DTTP + H2O => DTMP + H+ + Diphosphate | cytosol | 3.6.1.19 | WP_084075793.1 | -
NTD5: 5'-nucleotidase (dTMP) | DTMP + H2O => Phosphate + Thymidine | cytosol | 3.1.3.89 | WP_073036201.1 or WP_073036588.1 | -
TMDK1: Thymidine kinase (ATP:thymidine) | ATP + Thymidine => ADP + DTMP + H+ | cytosol | 2.7.1.21 | - | -
URIDK2r: Uridylate kinase (dUMP) | ATP + DUMP <=> ADP + DUDP | cytosol | 2.7.4.9 | WP_073037278.1 | -

Genes: WP_073038640.1, WP_073041218.1, WP_073037082.1, WP_073040101.1, WP_073038779.1, WP_084076276.1, WP_073037278.1, WP_073039156.1, WP_073039041.1, WP_073039012.1, WP_073036440.1, WP_073036700.1, WP_073036980.1, WP_073038043.1, WP_073038380.1, WP_073039058.1, WP_073039216.1, WP_073040045.1, WP_084076088.1, WP_084076443.1, WP_084076527.1, WP_073041368.1, WP_073037647.1, WP_073040682.1, WP_073036625.1, WP_073039501.1, WP_073035858.1, WP_073037956.1, WP_073038394.1, WP_073036201.1, WP_073036588.1, WP_073036344.1, WP_084075793.1, WP_073039203.1, WP_073036274.1, WP_073036637.1, WP_073038872.1, WP_073041845.1, WP_073037473.1, WP_084076389.1, WP_073036318.1, WP_073037804.1, WP_073037323.1, WP_073040704.1